One subsystem of EMBL GEMs Granulicella mallensis MP5ACTX8, a genome-scale metabolic model of Granulicella mallensis MP5ACTX8: 14 reactions and 17 genes.
The model file names no subsystems; reactions are grouped by the subsystem or pathway that their identifiers have in BiGG, VMH, KEGG or MetaCyc, so a group may be only a fragment of its pathway.

1. Alanyl aminopeptidase (cys-gly), EC 3.4.13.18
   Cys-Gly + H2O -> L-Cysteine + Glycine  (cytosol)
   Genes: WP_014263736.1 or WP_014264999.1 or WP_014267954.1

2. Cysteine synthase  Thiosulfate, EC 2.5.1.47, 2.5.1.49, 4.2.99.8
   O-Acetyl-L-serine + Reduced thioredoxin + Thiosulfate <-> Acetate + L-Cysteine + H+ + Sulfite + Oxidized thioredoxin  (cytosol)
   Genes: WP_014266584.1

3. Cysteine Desulfhydrase, EC 4.4.1.8
   L-Cysteine + H2O -> Hydrogen sulfide + Ammonium + Pyruvate  (cytosol)
   Genes: WP_014265305.1

4. Cysteine synthase, EC 2.5.1.65
   O-Acetyl-L-serine + Hydrogen sulfide -> Acetate + L-Cysteine + H+  (cytosol)
   Genes: WP_014263372.1 or WP_014263962.1 or WP_014264630.1 or WP_014266584.1

5. Cysteine desulfurase
   L-Cysteine -> L-Alanine + Sulfur  (cytosol)
   Genes: WP_014263736.1

6. Cysteine synthase, EC 2.5.1.47, 2.5.1.65
   O-Acetyl-L-serine + Hydrogen sulfide -> Acetate + L-Cysteine  (cytosol)
   Genes: WP_014266584.1

7. Sulfite reductase  NADPH2, EC 1.8.1.2
   5 H+ + 3 NADPH + Sulfite -> 3 H2O + Hydrogen sulfide + 3 NADP+  (cytosol)
   Genes: WP_014267312.1

8. Sulfate adenyltransferase, EC 2.7.7.4
   ATP + GTP + H2O + Sulfate -> Adenosine 5'-phosphosulfate + GDP + Phosphate + Diphosphate  (cytosol)
   Genes: WP_014263805.1 or (WP_014264385.1 and WP_014264386.1)

9. Adenylyl-sulfate kinase, EC 2.7.1.25
   Adenosine 5'-phosphosulfate + ATP -> ADP + H+ + 3'-Phosphoadenylyl sulfate  (cytosol)
   Genes: WP_014265092.1

10. Phosphoadenylyl-sulfate reductase (thioredoxin), EC 1.8.4.8
   3'-Phosphoadenylyl sulfate + Reduced thioredoxin -> 2 H+ + Adenosine 3',5'-bisphosphate + Sulfite + Oxidized thioredoxin  (cytosol)
   Genes: WP_014264387.1 or WP_014267071.1

11. 3',5'-bisphosphate nucleotidase, EC 3.1.3.7
   H2O + Adenosine 3',5'-bisphosphate -> AMP + Phosphate  (cytosol)

12. Phosphoadenylyl-sulfate reductase (glutaredoxin), EC 1.8.4.8
   Glutaredoxin (reduced) + 3'-Phosphoadenylyl sulfate -> Glutaredoxin (oxidized) + 2 H+ + Adenosine 3',5'-bisphosphate + Sulfite  (cytosol)
   Genes: WP_044176271.1

13. Serine O-acetyltransferase, EC 2.3.1.30
   Acetyl-CoA + L-Serine <-> O-Acetyl-L-serine + CoA  (cytosol)
   Genes: WP_014266723.1

14. O-acetyl-L-serine sulfhydrylase, EC 2.5.1.47
   O-Acetyl-L-serine + Thiosulfate -> Acetate + S-Sulfo-L-cysteine  (cytosol)
   Genes: WP_014266584.1

Subsystem: Cysteine Metabolism